EMBL GEMs Massilia yuzhufengensis CGMCC 1 12041: Arginine and proline metabolism
Organism: Massilia yuzhufengensis CGMCC 1 12041
34 reactions and 31 genes.
The model file names no subsystems; reactions are grouped by the subsystem or pathway that their identifiers have in BiGG, VMH, KEGG or MetaCyc, so a group may be only a fragment of its pathway.

reaction | equation | compartment | EC | gene rule | PMID
ACODA: Acetylornithine deacetylase | N2-Acetyl-L-ornithine + H2O => Acetate + Ornithine | cytosol | 3.5.1.16 | - | -
OCBT: Ornithine carbamoyltransferase | Carbamoyl phosphate + Ornithine <=> L-Citrulline + H+ + Phosphate | cytosol | 2.1.3.3 | WP_091873840.1 | -
ARGSS: Argininosuccinate synthase | L-Aspartate + ATP + L-Citrulline => AMP + N(omega)-(L-Arginino)succinate + H+ + Diphosphate | cytosol | 6.3.4.5 | WP_091873845.1 | -
ARGSL: Argininosuccinate lyase | N(omega)-(L-Arginino)succinate <=> L-Arginine + Fumarate | cytosol | 4.3.2.1 | WP_091871461.1 or WP_091875427.1 | -
ARGDC: Arginine decarboxylase | L-Arginine + H+ => Agmatine + CO2 | cytosol | 4.1.1.19 | WP_091876454.1 | -
AGMT: Agmatinase | Agmatine + H2O => Putrescine + Urea | cytosol | 3.5.3.11 | - | -
PTRCTA: Putrescine Transaminase | 2-Oxoglutarate + Putrescine => 4-Aminobutanal + L-Glutamate | cytosol | 2.6.1.82 | - | -
ABUTD: Aminobutyraldehyde dehydrogenase | 4-Aminobutanal + H2O + NAD+ => 4-Aminobutanoate + 2 H+ + NADH | cytosol | 1.2.1.3 | WP_091871371.1 | -
ACGS: N-acetylglutamate synthase | Acetyl-CoA + L-Glutamate => N-Acetyl-L-glutamate + CoA + H+ | cytosol | 2.3.1.1 | WP_091874762.1 or WP_091876386.1 | -
ACGK: Acetylglutamate kinase | N-Acetyl-L-glutamate + ATP => N-Acetyl-L-glutamyl 5-phosphate + ADP | cytosol | 2.7.2.8 | WP_091869748.1 | -
AGPR: N-acetyl-g-glutamyl-phosphate reductase | N-Acetyl-L-glutamate 5-semialdehyde + NADP+ + Phosphate <=> N-Acetyl-L-glutamyl 5-phosphate + H+ + NADPH | cytosol | 1.2.1.38 | WP_091874286.1 | -
ACOTA: Acetylornithine transaminase | N2-Acetyl-L-ornithine + 2-Oxoglutarate <=> N-Acetyl-L-glutamate 5-semialdehyde + L-Glutamate | cytosol | 2.6.1.11 | WP_091876179.1 | -
GLU5K: Glutamate 5-kinase | ATP + L-Glutamate => ADP + L-Glutamate 5-phosphate | cytosol | 2.7.2.11 | WP_091871489.1 | -
G5SD: Glutamate-5-semialdehyde dehydrogenase | L-Glutamate 5-phosphate + H+ + NADPH => L-Glutamate 5-semialdehyde + NADP+ + Phosphate | cytosol | 1.2.1.41 | WP_091875876.1 | -
G5SADs: L-glutamate 5-semialdehyde dehydratase (spontaneous) | L-Glutamate 5-semialdehyde => 1-Pyrroline-5-carboxylate + H+ + H2O | cytosol | - | none (spontaneous) | -
P5CD: 1-pyrroline-5-carboxylate dehydrogenase | 1-Pyrroline-5-carboxylate + 2 H2O + NAD+ => L-Glutamate + H+ + NADH | cytosol | 1.5.1.12 | WP_091869653.1 | -
P5CR: Pyrroline-5-carboxylate reductase | 1-Pyrroline-5-carboxylate + 2 H+ + NADPH => NADP+ + L-Proline | cytosol | 1.5.1.2 | WP_091874241.1 | -
PROD2: Proline dehydrogenase | FAD + L-Proline => 1-Pyrroline-5-carboxylate + FADH2 + H+ | cytosol | 1.5.99.8 | WP_091869653.1 | -
SPMS: Spermidine synthase | S-Adenosylmethioninamine + Putrescine => 5-Methylthioadenosine + H+ + Spermidine | cytosol | 2.5.1.16 | WP_091870769.1 or WP_091876236.1 | -
MTAN: Methylthioadenosine nucleosidase | 5-Methylthioadenosine + H2O => 5-Methylthio-D-ribose + Adenine | cytosol | 3.2.2.9 | WP_091869660.1 | -
ARUH: L Arginine pyruvate transaminase | L-Arginine + Pyruvate <=> L-Alanine + 2-Oxoarginine | cytosol | 2.6.1.84 | WP_091875057.1 | -
OARGDC: Oxoarginine decarboxylase | H+ + 2-Oxoarginine => CO2 + 4-Guanidinobutanal | cytosol | 4.1.1.75 | - | -
GDBTALDH: 4 Guanidinobutanoate | H2O + NAD+ + 4-Guanidinobutanal => 2 H+ + NADH + 4 Guanidinobutanoate | cytosol | 1.2.1.54 | WP_091875821.1 | -
GUDBUTNAH: 4-Guanidinobutanoate amidinohydrolase | H2O + 4 Guanidinobutanoate => 4-Aminobutanoate + Urea | cytosol | 3.5.3.7 | - | -
AST: Arginine succinyltransferase | L-Arginine + Succinyl-CoA => CoA + H+ + N2-Succinyl-L-arginine | cytosol | 2.3.1.109 | WP_091876177.1 or (WP_091876177.1 and WP_091876178.1) | -
SADH: Succinylarginine dihydrolase | 2 H+ + 2 H2O + N2-Succinyl-L-arginine => CO2 + 2 Ammonium + N2-Succinyl-L-ornithine | cytosol | 3.5.3.23 | WP_091876175.1 or WP_091876179.1 | -
SOTA: Succinylornithine transaminase | 2-Oxoglutarate + N2-Succinyl-L-ornithine => L-Glutamate + N2-Succinyl-L-glutamate 5-semialdehyde | cytosol | 2.6.1.81 | WP_091876179.1 | -
SGSAD: Succinylglutamic semialdehyde dehydrogenase | H2O + NAD+ + N2-Succinyl-L-glutamate 5-semialdehyde => 2 H+ + NADH + N2-Succinyl-L-glutamate | cytosol | 1.2.1.71 | WP_091876176.1 | -
SGDS: Succinylglutamate desuccinylase | H2O + N2-Succinyl-L-glutamate => L-Glutamate + Succinate | cytosol | 3.5.1.96 | WP_091876173.1 | -
ADMDC: Adenosylmethionine decarboxylase | S-Adenosyl-L-methionine + H+ => S-Adenosylmethioninamine + CO2 | cytosol | 4.1.1.50 | WP_091876232.1 | -
AMPTASEPG: Aminopeptidase (pro-gly) | H2O + L-Prolinylglycine => Glycine + L-Proline | cytosol | - | WP_091872898.1 or WP_091873957.1 | -
CBPS: Carbamoyl-phosphate synthase (glutamine-hydrolysing) | 2 ATP + L-Glutamine + H2O + Bicarbonate => 2 ADP + Carbamoyl phosphate + L-Glutamate + 2 H+ + Phosphate | cytosol | 6.3.5.5 | WP_091870646.1 or WP_091870649.1 or (WP_091870646.1 and WP_091870649.1) | -
SSALx: Succinate-semialdehyde dehydrogenase (NAD) | H2O + NAD+ + Succinic semialdehyde => 2 H+ + NADH + Succinate | cytosol | 1.2.1.24 | WP_091874821.1 | -
SSALy: Succinate-semialdehyde dehydrogenase (NADP) | H2O + NADP+ + Succinic semialdehyde => 2 H+ + NADPH + Succinate | cytosol | 1.2.1.79 | WP_091874821.1 | -

Genes: WP_091871371.1, WP_091869748.1, WP_091874762.1, WP_091876386.1, WP_091876179.1, WP_091876232.1, WP_091874286.1, WP_091872898.1, WP_091873957.1, WP_091876454.1, WP_091871461.1, WP_091875427.1, WP_091873845.1, WP_091875057.1, WP_091876177.1, WP_091876178.1, WP_091870646.1, WP_091870649.1, WP_091875876.1, WP_091875821.1, WP_091871489.1, WP_091869660.1, WP_091873840.1, WP_091869653.1, WP_091874241.1, WP_091876175.1, WP_091876173.1, WP_091876176.1, WP_091870769.1, WP_091876236.1, WP_091874821.1